Organism: Phyllostachys edulis
Source: MapMan bin assignment (PLAZA 5.0)

Genes assigned to this bin (3):
- PH02Gene47879
- PH02Gene43484
- PH02Gene18108

MapMan bin: Nucleotide metabolism > purines > phosphotransfers > guanylate kinase
Identifier: 6.1.4.2
Parent bin: Nucleotide metabolism > purines > phosphotransfers
